L-isoleucine biosynthesis in Pyrolobus fumarii 1A

Class: Amino-acid biosynthesis. Proteins placed by automatic annotation (unreviewed entries).

Sub-pathway: L-isoleucine from 2-oxobutanoate
Step 1 of 4: acetolactate synthase (EC 2.2.1.6). Genes: Pyrfu_1693 (G0ECH9)
  2 pyruvate + H(+) = (2S)-2-acetolactate + CO2 [RHEA:25249]
Step 2 of 4: ketol-acid reductoisomerase (NADP(+)) (EC 1.1.1.86); ketol-acid reductoisomerase [NAD(P)(+)] (EC 1.1.1.383); ketol-acid reductoisomerase (NAD(+)) (EC 1.1.1.382). Genes: ilvC (Pyrfu_1598, G0EC85)
  (2R)-2,3-dihydroxy-3-methylbutanoate + NADP(+) = (2S)-2-acetolactate + NADPH + H(+) [RHEA:22068]
  (2R,3R)-2,3-dihydroxy-3-methylpentanoate + NADP(+) = (S)-2-ethyl-2-hydroxy-3-oxobutanoate + NADPH + H(+) [RHEA:13493]
  (2R)-2,3-dihydroxy-3-methylbutanoate + NAD(+) = (2S)-2-acetolactate + NADH + H(+) [RHEA:30627]
Step 3 of 4: dihydroxy-acid dehydratase (EC 4.2.1.9). Genes: ilvD (Pyrfu_1691, G0ECH7)
  (2R)-2,3-dihydroxy-3-methylbutanoate = 3-methyl-2-oxobutanoate + H2O [RHEA:24809]
  (2R,3R)-2,3-dihydroxy-3-methylpentanoate = (S)-3-methyl-2-oxopentanoate + H2O [RHEA:27694]

Not placed at a step:
Other members. Genes: Pyrfu_0370 (G0EFS1)
